Organism: Candidatus Defluviicoccus seviourii. Proteins placed by automatic annotation (unreviewed entries).

Sub-pathway: pyridoxal 5'-phosphate from pyridoxine 5'-phosphate
Step 1 of 1: pyridoxal 5'-phosphate synthase (EC 1.4.3.5). Genes: pdxH (DF3PA_20017, A0A564WC81)
  pyridoxine 5'-phosphate + O2 = pyridoxal 5'-phosphate + H2O2 [RHEA:15149]
  pyridoxamine 5'-phosphate + O2 + H2O = pyridoxal 5'-phosphate + H2O2 + NH4(+) [RHEA:15817]

Pathway: pyridoxal 5'-phosphate salvage (cofactor metabolism) in Candidatus Defluviicoccus seviourii.
